A KEGG organism pathway
Organism: Pseudomonas monsensis (Prokaryotes > Bacteria > other Gammaproteobacteria > Pseudomonas)
The steps and any description are KEGG's general ones. This genome's genes are matched to them by orthology.

Reaction sequence 1 (genes listed for only part of it)
1) L-Glutamate => 4-Aminobutanoate. Reaction R00261. No gene is listed for this step.
2) 4-Aminobutanoate <=> Succinate semialdehyde. 4-Aminobutanoate + 2-Oxoglutarate <=> Succinate semialdehyde + L-Glutamate (R01648, EC 2.6.1.19). Catalysed by 4-aminobutyrate aminotransferase / (S)-3-amino-2-methylpropionate transaminase / 5-aminovalerate transaminase: HV782_023310; 5-aminovalerate/4-aminobutyrate aminotransferase: gabT (HV782_001990).
3) Succinate semialdehyde => Succinate. Succinate semialdehyde + NAD+ + H2O <=> Succinate + NADH + H+ (R00713, EC 1.2.1.16, 1.2.1.24). Catalysed by succinate-semialdehyde dehydrogenase / glutarate-semialdehyde dehydrogenase: gabD (HV782_001985), HV782_012470; succinate-semialdehyde dehydrogenase: HV782_012550. Alternatively: Succinate semialdehyde + NADP+ + H2O <=> Succinate + NADPH + H+ (R00714, EC 1.2.1.16, 1.2.1.79). Catalysed by succinate-semialdehyde dehydrogenase / glutarate-semialdehyde dehydrogenase: gabD, HV782_012470; succinate-semialdehyde dehydrogenase: HV782_012550.

Reaction sequence 2 (genes listed for only part of it)
1) Acetyl-CoA <=> Acetoacetyl-CoA. 2 Acetyl-CoA <=> CoA + Acetoacetyl-CoA (R00238, EC 2.3.1.9). Catalysed by acetyl-CoA C-acetyltransferase: HV782_004275, HV782_009775, HV782_011700, HV782_015585.
2) Acetoacetyl-CoA + Acetyl-CoA => (S)-3-Hydroxy-3-methylglutaryl-CoA. Reaction R01978. No gene is listed for this step.
3) (S)-3-Hydroxy-3-methylglutaryl-CoA => Acetoacetate + Acetyl-CoA. (S)-3-Hydroxy-3-methylglutaryl-CoA <=> Acetyl-CoA + Acetoacetate (R01360, EC 4.1.3.4). Catalysed by hydroxymethylglutaryl-CoA lyase: HV782_018705.
4) Acetoacetate <=> (R)-3-Hydroxybutanoate. (R)-3-Hydroxybutanoate + NAD+ <=> Acetoacetate + NADH + H+ (R01361, EC 1.1.1.30). Catalysed by 3-hydroxybutyrate dehydrogenase: hbdH (HV782_013515).
5) From the product of step 3: Acetoacetate => Acetone. Reaction R01366. No gene is listed for this step.

Further reactions
Acetoacetate <=> Acetoacetyl-CoA. Succinyl-CoA + Acetoacetate <=> Succinate + Acetoacetyl-CoA (R00410, EC 2.8.3.5). Catalysed by 3-oxoacid CoA-transferase subunit A: HV782_011710; 3-oxoacid CoA-transferase subunit B: HV782_011705.
Acetoacetate => Acetoacetyl-CoA. ATP + Acetoacetate + CoA <=> AMP + Diphosphate + Acetoacetyl-CoA (R01357, EC 6.2.1.16). Catalysed by acetoacetyl-CoA synthetase: HV782_013510.
Succinate <=> Fumarate. Quinone + Succinate <=> Hydroquinone + Fumarate (R02164, EC 1.3.5.1). Catalysed by succinate dehydrogenase flavoprotein subunit: sdhA (HV782_009085); succinate dehydrogenase iron-sulfur subunit: HV782_009090; succinate dehydrogenase cytochrome b subunit: sdhC (HV782_009075); succinate dehydrogenase membrane anchor subunit: sdhD (HV782_009080).
Pyruvate => (S)-2-Acetolactate. (S)-2-Acetolactate + CO2 <=> 2 Pyruvate (R00226, EC 2.2.1.6). Catalysed by acetolactate synthase I/II/III large subunit: HV782_022865, HV782_024685; acetolactate synthase I/III small subunit: ilvN (HV782_024680).
Butanoyl-CoA => Crotonoyl-CoA. Butanoyl-CoA + FAD <=> FADH2 + Crotonoyl-CoA (R01175, EC 1.3.8.1). Catalysed by butyryl-CoA dehydrogenase: HV782_015580.
Crotonoyl-CoA <=> (S)-3-Hydroxybutanoyl-CoA. (S)-3-Hydroxybutanoyl-CoA <=> Crotonoyl-CoA + H2O (R03026, EC 4.2.1.17). Catalysed by enoyl-CoA hydratase: HV782_015575; 3-hydroxyacyl-CoA dehydrogenase / enoyl-CoA hydratase / 3-hydroxybutyryl-CoA epimerase: HV782_009780; 3-hydroxyacyl-CoA dehydrogenase / enoyl-CoA hydratase / 3-hydroxybutyryl-CoA epimerase / enoyl-CoA isomerase: fadB (HV782_019835).
(S)-3-Hydroxybutanoyl-CoA <=> Acetoacetyl-CoA. (S)-3-Hydroxybutanoyl-CoA + NAD+ <=> Acetoacetyl-CoA + NADH + H+ (R01975, EC 1.1.1.35). Catalysed by 3-hydroxyacyl-CoA dehydrogenase / enoyl-CoA hydratase / 3-hydroxybutyryl-CoA epimerase: HV782_009780; 3-hydroxyacyl-CoA dehydrogenase / enoyl-CoA hydratase / 3-hydroxybutyryl-CoA epimerase / enoyl-CoA isomerase: fadB.
(S)-3-Hydroxybutanoyl-CoA <=> (R)-3-Hydroxybutanoyl-CoA (R03276, EC 5.1.2.3). Catalysed by 3-hydroxyacyl-CoA dehydrogenase / enoyl-CoA hydratase / 3-hydroxybutyryl-CoA epimerase: HV782_009780; 3-hydroxyacyl-CoA dehydrogenase / enoyl-CoA hydratase / 3-hydroxybutyryl-CoA epimerase / enoyl-CoA isomerase: fadB.
(R)-3-Hydroxybutanoyl-CoA <=> Crotonoyl-CoA. (R)-3-Hydroxybutanoyl-CoA <=> Crotonoyl-CoA + H2O (R03027, EC 4.2.1.55). Catalysed by 3-hydroxybutyryl-CoA dehydratase: HV782_022250.
(R)-3-Hydroxybutanoyl-CoA <=> Poly-beta-hydroxybutyrate. n (R)-3-Hydroxybutanoyl-CoA <=> Poly-beta-hydroxybutyrate + n CoA (R04254, EC 2.3.1.304). Catalysed by poly[(R)-3-hydroxyalkanoate] polymerase subunit PhaC: phaC (HV782_003000), phaC (HV782_003010).
2-Hydroxyglutarate <=> 2-Hydroxyglutaryl-CoA. Acetyl-CoA + 2-Hydroxyglutarate <=> Acetate + 2-Hydroxyglutaryl-CoA (R04000, EC 2.8.3.12). Catalysed by glutaconate CoA-transferase, subunit A: HV782_007380; glutaconate CoA-transferase, subunit B: HV782_007385.
Succinyl-CoA <=> Succinate. Succinyl-CoA + Acetate <=> Acetyl-CoA + Succinate (R10343, EC 2.8.3.18). Catalysed by succinyl-CoA:acetate CoA-transferase: HV782_001600.

Name of this pathway: Butanoate metabolism - Pseudomonas monsensis
KEGG pathway pmoe00650
Class: Metabolism > Carbohydrate metabolism
